Organism: Pontibacter flavimaris. Proteins placed by automatic annotation (unreviewed entries).

Sub-pathway: thiamine diphosphate from thiamine phosphate
Step 1 of 1: thiamine-phosphate kinase (EC 2.7.4.16). Genes: thiL (A3841_00135, A0A1Q5PBP2)
  thiamine phosphate + ATP = thiamine diphosphate + ADP [RHEA:15913]

Pathway: thiamine diphosphate biosynthesis (cofactor biosynthesis) in Pontibacter flavimaris.
